# Phenylalanine, tyrosine and tryptophan biosynthesis - Cenarchaeum symbiosum
KEGG pathway csy00400
Organism: Cenarchaeum symbiosum (Prokaryotes > Archaea > Nitrososphaerota > Cenarchaeum)
Genes are placed on KEGG's reference pathway by orthology. The organism may not use every step.
Class: Metabolism > Amino acid metabolism

[Tryptophan biosynthesis, chorismate => tryptophan (module M00023, partly present)]
1) Chorismate => Anthranilate. Chorismate + Ammonia <=> Anthranilate + Pyruvate + H2O (R00985, EC 4.1.3.27). Catalysed by anthranilate synthase component I: CENSYa_1280; anthranilate synthase component II: CENSYa_1279. Alternatively: Chorismate + L-Glutamine <=> Anthranilate + Pyruvate + L-Glutamate (R00986, EC 4.1.3.27). Catalysed by anthranilate synthase component I: CENSYa_1280; anthranilate synthase component II: CENSYa_1279.
2) Anthranilate <=> N-(5-Phospho-D-ribosyl)anthranilate. N-(5-Phospho-D-ribosyl)anthranilate + Diphosphate <=> Anthranilate + 5-Phospho-alpha-D-ribose 1-diphosphate (R01073, EC 2.4.2.18). Catalysed by anthranilate phosphoribosyltransferase: CENSYa_1278.
3) N-(5-Phospho-D-ribosyl)anthranilate <=> 1-(2-Carboxyphenylamino)-1-deoxy-D-ribulose 5-phosphate. Reaction R03509. No gene is listed for this step.
4) 1-(2-Carboxyphenylamino)-1-deoxy-D-ribulose 5-phosphate <=> Indoleglycerol phosphate. 1-(2-Carboxyphenylamino)-1-deoxy-D-ribulose 5-phosphate <=> Indoleglycerol phosphate + CO2 + H2O (R03508, EC 4.1.1.48). Catalysed by indole-3-glycerol phosphate synthase: CENSYa_1277.
5) Indoleglycerol phosphate <=> L-Tryptophan. L-Serine + Indoleglycerol phosphate <=> L-Tryptophan + D-Glyceraldehyde 3-phosphate + H2O (R02722, EC 4.2.1.20). Catalysed by tryptophan synthase alpha chain: CENSYa_1275; tryptophan synthase beta chain: CENSYa_1276.

[Shikimate pathway, phosphoenolpyruvate + erythrose-4P => chorismate (module M00022, partly present)]
1) Phosphoenolpyruvate + D-Erythrose 4-phosphate => 2-Dehydro-3-deoxy-D-arabino-heptonate 7-phosphate. Reaction R01826. No gene is listed for this step.
2) 2-Dehydro-3-deoxy-D-arabino-heptonate 7-phosphate => 3-Dehydroquinate. Reaction R03083. No gene is listed for this step.
3) 3-Dehydroquinate <=> 3-Dehydroshikimate. 3-Dehydroquinate <=> 3-Dehydroshikimate + H2O (R03084, EC 4.2.1.10). Catalysed by 3-dehydroquinate dehydratase I: CENSYa_0202.
4) 3-Dehydroshikimate <=> Shikimate. Reaction R02413. No gene is listed for this step.
5) Shikimate => Shikimate 3-phosphate. ATP + Shikimate <=> ADP + Shikimate 3-phosphate (R02412, EC 2.7.1.71). Catalysed by shikimate kinase: CENSYa_0204.
6) Shikimate 3-phosphate <=> 5-O-(1-Carboxyvinyl)-3-phosphoshikimate. Phosphoenolpyruvate + Shikimate 3-phosphate <=> Orthophosphate + 5-O-(1-Carboxyvinyl)-3-phosphoshikimate (R03460, EC 2.5.1.19). Catalysed by 3-phosphoshikimate 1-carboxyvinyltransferase: CENSYa_0205.
7) 5-O-(1-Carboxyvinyl)-3-phosphoshikimate => Chorismate. 5-O-(1-Carboxyvinyl)-3-phosphoshikimate <=> Chorismate + Orthophosphate (R01714, EC 4.2.3.5). Catalysed by chorismate synthase: CENSYa_0212.

[Further reactions]
  Prephenate => Phenylpyruvate. Prephenate <=> Phenylpyruvate + H2O + CO2 (R01373, EC 4.2.1.51). Catalysed by prephenate dehydratase: CENSYa_2013.
  Phenylpyruvate <=> L-Phenylalanine. L-Phenylalanine + 2-Oxoglutarate <=> Phenylpyruvate + L-Glutamate (R00694, EC 2.6.1.1, 2.6.1.9). Catalysed by aspartate aminotransferase: CENSYa_0213; histidinol-phosphate aminotransferase: CENSYa_2037.
  Prephenate <=> 3-(4-Hydroxyphenyl)pyruvate. Prephenate + NAD+ <=> 3-(4-Hydroxyphenyl)pyruvate + CO2 + NADH + H+ (R01728, EC 1.3.1.12). Catalysed by prephenate dehydrogenase: CENSYa_0214.
  3-(4-Hydroxyphenyl)pyruvate <=> L-Tyrosine. L-Tyrosine + 2-Oxoglutarate <=> 3-(4-Hydroxyphenyl)pyruvate + L-Glutamate (R00734, EC 2.6.1.1, 2.6.1.9). Catalysed by aspartate aminotransferase: CENSYa_0213; histidinol-phosphate aminotransferase: CENSYa_2037.
  L-Arogenate => L-Phenylalanine. L-Arogenate <=> L-Phenylalanine + H2O + CO2 (R00691, EC 4.2.1.51). Catalysed by prephenate dehydratase: CENSYa_2013.
  Indoleglycerol phosphate <=> Indole. Indoleglycerol phosphate <=> Indole + D-Glyceraldehyde 3-phosphate (R02340, EC 4.2.1.20). Catalysed by tryptophan synthase alpha chain: CENSYa_1275; tryptophan synthase beta chain: CENSYa_1276.
  Indole => L-Tryptophan. L-Serine + Indole <=> L-Tryptophan + H2O (R00674, EC 4.2.1.20). Catalysed by tryptophan synthase alpha chain: CENSYa_1275; tryptophan synthase beta chain: CENSYa_1276.
  6-Deoxy-5-ketofructose 1-phosphate + L-Aspartate 4-semialdehyde => 2-Amino-3,7-dideoxy-D-threo-hept-6-ulosonic acid. L-Aspartate 4-semialdehyde + 6-Deoxy-5-ketofructose 1-phosphate <=> 2-Amino-3,7-dideoxy-D-threo-hept-6-ulosonic acid + Hydroxypyruvaldehyde phosphate (R08568, EC 2.2.1.10). Catalysed by fructose-bisphosphate aldolase / 2-amino-3,7-dideoxy-D-threo-hept-6-ulosonate synthase: CENSYa_0200.
  2-Amino-3,7-dideoxy-D-threo-hept-6-ulosonic acid => 3-Dehydroquinate. 2-Amino-3,7-dideoxy-D-threo-hept-6-ulosonic acid + H2O + NAD+ <=> 3-Dehydroquinate + Ammonia + NADH + H+ (R08569, EC 1.4.1.24). Catalysed by 3-dehydroquinate synthase II: CENSYa_0201.
